Aminobenzoate degradation - Streptomyces bingchenggensis
KEGG pathway sbh00627
Organism: Streptomyces bingchenggensis (Prokaryotes > Bacteria > Actinomycetota > Streptomyces)
Genes are placed on KEGG's reference pathway by orthology. The organism may not use every step.
Class: Metabolism > Xenobiotics biodegradation and metabolism

Reactions
Anthranilate => Anthraniloyl-CoA. ATP + Anthranilate + CoA <=> AMP + Diphosphate + Anthraniloyl-CoA (R00982, EC 6.2.1.32). Catalysed by 2-aminobenzoate-CoA ligase: SBI_03204.
Anthraniloyl-CoA => 2-Amino-5-oxocyclohex-1-enecarbonyl-CoA. Anthraniloyl-CoA + Oxygen + 2 NADH + 2 H+ <=> 2-Amino-5-oxocyclohex-1-enecarbonyl-CoA + H2O + 2 NAD+ (R03998, EC 1.14.13.40). Catalysed by anthraniloyl-CoA monooxygenase: SBI_03207.
Anthraniloyl-CoA => 2-Amino-5-oxocyclohex-1-enecarbonyl-CoA. Anthraniloyl-CoA + Oxygen + 2 NADPH + 2 H+ <=> 2-Amino-5-oxocyclohex-1-enecarbonyl-CoA + H2O + 2 NADP+ (R03999, EC 1.14.13.40). Catalysed by anthraniloyl-CoA monooxygenase: SBI_03207.
Benzoyl phosphate => Benzoate. Benzoyl phosphate + H2O <=> Benzoate + Orthophosphate (R01421, EC 3.6.1.7). Catalysed by acylphosphatase: acyP (SBI_03486).
Vanillate => 3,4-Dihydroxybenzoate. Vanillate + Tetrahydrofolate <=> 3,4-Dihydroxybenzoate + 5-Methyltetrahydrofolate (R10136, EC 2.1.1.341). Catalysed by vanillate/3-O-methylgallate O-demethylase: SBI_08592.
Phenol => 4-Hydroxybenzoate. 4-Hydroxybenzoate <=> Phenol + CO2 (R01238, EC 4.1.1.61). Catalysed by flavin prenyltransferase: ubiD (SBI_06074).
Crotonoyl-CoA => (S)-3-Hydroxybutanoyl-CoA. (S)-3-Hydroxybutanoyl-CoA <=> Crotonoyl-CoA + H2O (R03026, EC 4.2.1.17). Catalysed by enoyl-CoA hydratase: echA6 (SBI_03657).
Benzamide => Benzoate. Benzamide + H2O <=> Benzoate + Ammonia (R05590, EC 3.5.1.4). Catalysed by amidase: SBI_04247, SBI_00715, SBI_02248, SBI_04686, SBI_04824.
3-O-Methylgallate => Gallate. 3-O-Methylgallate + Tetrahydrofolate <=> Gallate + 5-Methyltetrahydrofolate (R09271, EC 2.1.1.341). Catalysed by vanillate/3-O-methylgallate O-demethylase: SBI_08592.
